Gene set: KEGG_GLUTAMINE_AMIDOTRANSFERASE
Species: Populus trichocarpa
Database: PlantGSEA
Description: glutamine amidotransferase

Genes (1):
- Potri.009G012700
